UDP-N-acetyl-alpha-D-glucosamine biosynthesis in Allosphingorhabdus lutea

Class: Nucleotide-sugar biosynthesis. Proteins placed by automatic annotation (unreviewed entries).

Sub-pathway: UDP-N-acetyl-alpha-D-glucosamine from N-acetyl-alpha-D-glucosamine 1-phosphate
Step 1 of 1: UDP-N-acetylglucosamine diphosphorylase (EC 2.7.7.23); glucosamine-1-phosphate N-acetyltransferase (EC 2.3.1.157). Genes: glmU (LPB140_04930, A0A1L3JB16)
  N-acetyl-alpha-D-glucosamine 1-phosphate + UTP + H(+) = UDP-N-acetyl-alpha-D-glucosamine + diphosphate [RHEA:13509]
  alpha-D-glucosamine 1-phosphate + acetyl-CoA = N-acetyl-alpha-D-glucosamine 1-phosphate + CoA + H(+) [RHEA:13725]
